A KEGG organism pathway
Organism: Enterobacter lignolyticus SCF1 (Prokaryotes > Bacteria > Enterobacteria > Pluralibacter)
Projected from a reference pathway through KEGG orthologs, so not all of it need apply to this organism.

Reaction sequence 1:
1. D-Glucose 1-phosphate => dTDP-glucose. dTTP + D-Glucose 1-phosphate <=> Diphosphate + dTDP-glucose (R02328, EC 2.7.7.24). Catalysed by glucose-1-phosphate thymidylyltransferase: Entcl_1650.
2. dTDP-glucose => dTDP-4-oxo-6-deoxy-D-glucose. dTDP-glucose <=> dTDP-4-oxo-6-deoxy-D-glucose + H2O (R06513, EC 4.2.1.46). Catalysed by dTDP-glucose 4,6-dehydratase: Entcl_1649.
3. dTDP-4-oxo-6-deoxy-D-glucose <=> dTDP-4-dehydro-beta-L-rhamnose (R06514, EC 5.1.3.13). Catalysed by dTDP-4-dehydrorhamnose 3,5-epimerase: Entcl_1652.
4. dTDP-4-dehydro-beta-L-rhamnose => dTDP-L-rhamnose. dTDP-L-rhamnose + NADP+ <=> dTDP-4-dehydro-beta-L-rhamnose + NADPH + H+ (R02777, EC 1.1.1.133). Catalysed by dTDP-4-dehydrorhamnose reductase: Entcl_1651.

Further reactions:
* D-Glucose 1-phosphate <=> D-Glucose 6-phosphate (R08639, EC 5.4.2.2). Catalysed by phosphoglucomutase: Entcl_3127.
* 1D-myo-Inositol 3-phosphate => myo-Inositol. 1D-myo-Inositol 3-phosphate + H2O <=> myo-Inositol + Orthophosphate (R01187, EC 3.1.3.25). Catalysed by myo-inositol-1(or 4)-monophosphatase: Entcl_1216.
* myo-Inositol => 2,4,6/3,5-Pentahydroxycyclohexanone. myo-Inositol + NAD+ <=> 2,4,6/3,5-Pentahydroxycyclohexanone + NADH + H+ (R01183, EC 1.1.1.18). Catalysed by myo-inositol 2-dehydrogenase / D-chiro-inositol 1-dehydrogenase: Entcl_1259.
* D-Glucose => D-Glucose 6-phosphate. ATP + D-Glucose <=> ADP + D-Glucose 6-phosphate (R00299, EC 2.7.1.2). Catalysed by glucokinase: Entcl_1357.

Name of this pathway: Streptomycin biosynthesis - Enterobacter lignolyticus SCF1
KEGG pathway esc00521
Class: Metabolism > Biosynthesis of other secondary metabolites

Modules complete in this genome:
* dTDP-L-Rha biosynthesis, Glc-1P => dTDP-L-Rha (M00793)
